L-cysteine biosynthesis in Staphylococcus intermedius NCTC 11048

Class: Amino-acid biosynthesis. Proteins placed by automatic annotation (unreviewed entries).

Sub-pathway: L-cysteine from L-serine
Step 1 of 2: serine O-acetyltransferase (EC 2.3.1.30). Genes: cysE (NCTC11048_02867, A0A380GCU4)
  L-serine + acetyl-CoA = O-acetyl-L-serine + CoA [RHEA:24560]
Step 2 of 2: cysteine synthase (EC 2.5.1.47). Genes: cysK (NCTC11048_02910, A0A380GBE7)
  O-acetyl-L-serine + hydrogen sulfide = L-cysteine + acetate [RHEA:14829]
